A KEGG organism pathway
Organism: Pectobacterium quasiaquaticum (Prokaryotes > Bacteria > Enterobacteria > Pectobacterium)
Derived from the reference map by orthology, which does not show that the pathway is active here.

[Reaction sequence 1]
1) 5-Phospho-alpha-D-ribose 1-diphosphate + L-Glutamine => 5-Phosphoribosylamine. 5-Phosphoribosylamine + Diphosphate + L-Glutamate <=> L-Glutamine + 5-Phospho-alpha-D-ribose 1-diphosphate + H2O (R01072, EC 2.4.2.14). Catalysed by amidophosphoribosyltransferase: purF (IG609_006435).
2) 5-Phosphoribosylamine => 5'-Phosphoribosylglycinamide. ATP + 5-Phosphoribosylamine + Glycine <=> ADP + Orthophosphate + 5'-Phosphoribosylglycinamide (R04144, EC 6.3.4.13). Catalysed by phosphoribosylamine---glycine ligase: purD (IG609_001135).
3) 5'-Phosphoribosylglycinamide => 5'-Phosphoribosyl-N-formylglycinamide. 10-Formyltetrahydrofolate + 5'-Phosphoribosylglycinamide <=> Tetrahydrofolate + 5'-Phosphoribosyl-N-formylglycinamide (R04325, EC 2.1.2.2). Catalysed by phosphoribosylglycinamide formyltransferase 1: purN (IG609_014500). Alternatively: Formate + ATP + 5'-Phosphoribosylglycinamide <=> ADP + Orthophosphate + 5'-Phosphoribosyl-N-formylglycinamide (R06974, EC 6.3.1.21). Catalysed by phosphoribosylglycinamide formyltransferase 2: purT (IG609_008815).
4) 5'-Phosphoribosyl-N-formylglycinamide => 2-(Formamido)-N1-(5'-phosphoribosyl)acetamidine. ATP + 5'-Phosphoribosyl-N-formylglycinamide + L-Glutamine + H2O <=> ADP + Orthophosphate + 2-(Formamido)-N1-(5'-phosphoribosyl)acetamidine + L-Glutamate (R04463, EC 6.3.5.3). Catalysed by phosphoribosylformylglycinamidine synthase: purL (IG609_005455).
5) 2-(Formamido)-N1-(5'-phosphoribosyl)acetamidine => Aminoimidazole ribotide. ATP + 2-(Formamido)-N1-(5'-phosphoribosyl)acetamidine <=> ADP + Orthophosphate + Aminoimidazole ribotide (R04208, EC 6.3.3.1). Catalysed by phosphoribosylformylglycinamidine cyclo-ligase: purM (IG609_014495).
6) Aminoimidazole ribotide => 5-Carboxyamino-1-(5-phospho-D-ribosyl)imidazole. ATP + Aminoimidazole ribotide + HCO3- <=> ADP + Orthophosphate + 5-Carboxyamino-1-(5-phospho-D-ribosyl)imidazole (R07404, EC 6.3.4.18). Catalysed by 5-(carboxyamino)imidazole ribonucleotide synthase: purK (IG609_006010).
7) 5-Carboxyamino-1-(5-phospho-D-ribosyl)imidazole <=> 1-(5-Phospho-D-ribosyl)-5-amino-4-imidazolecarboxylate (R07405, EC 5.4.99.18). Catalysed by 5-(carboxyamino)imidazole ribonucleotide mutase: purE (IG609_006015).
8) 1-(5-Phospho-D-ribosyl)-5-amino-4-imidazolecarboxylate <=> 1-(5'-Phosphoribosyl)-5-amino-4-(N-succinocarboxamide)-imidazole. ATP + 1-(5-Phospho-D-ribosyl)-5-amino-4-imidazolecarboxylate + L-Aspartate <=> ADP + Orthophosphate + 1-(5'-Phosphoribosyl)-5-amino-4-(N-succinocarboxamide)-imidazole (R04591, EC 6.3.2.6). Catalysed by phosphoribosylaminoimidazole-succinocarboxamide synthase: purC (IG609_014445).
9) 1-(5'-Phosphoribosyl)-5-amino-4-(N-succinocarboxamide)-imidazole <=> 1-(5'-Phosphoribosyl)-5-amino-4-imidazolecarboxamide. 1-(5'-Phosphoribosyl)-5-amino-4-(N-succinocarboxamide)-imidazole <=> Fumarate + 1-(5'-Phosphoribosyl)-5-amino-4-imidazolecarboxamide (R04559, EC 4.3.2.2). Catalysed by adenylosuccinate lyase: IG609_018900, purB (IG609_009225).
10) 1-(5'-Phosphoribosyl)-5-amino-4-imidazolecarboxamide => 1-(5'-Phosphoribosyl)-5-formamido-4-imidazolecarboxamide. 10-Formyltetrahydrofolate + 1-(5'-Phosphoribosyl)-5-amino-4-imidazolecarboxamide <=> Tetrahydrofolate + 1-(5'-Phosphoribosyl)-5-formamido-4-imidazolecarboxamide (R04560, EC 2.1.2.3). Catalysed by phosphoribosylaminoimidazolecarboxamide formyltransferase / IMP cyclohydrolase: purH (IG609_001140).
11) 1-(5'-Phosphoribosyl)-5-formamido-4-imidazolecarboxamide <=> IMP. IMP + H2O <=> 1-(5'-Phosphoribosyl)-5-formamido-4-imidazolecarboxamide (R01127, EC 3.5.4.10). Catalysed by phosphoribosylaminoimidazolecarboxamide formyltransferase / IMP cyclohydrolase: purH.

[Reaction sequence 2]
1) IMP => Xanthosine 5'-phosphate. IMP + NAD+ + H2O <=> Xanthosine 5'-phosphate + NADH + H+ (R01130, EC 1.1.1.205). Catalysed by IMP dehydrogenase: guaB (IG609_005690).
2) Xanthosine 5'-phosphate => GMP. ATP + Xanthosine 5'-phosphate + Ammonia <=> AMP + Diphosphate + GMP (R01230, EC 6.3.5.2). Catalysed by GMP synthase (glutamine-hydrolysing): guaA (IG609_005695), IG609_006640, IG609_006750. Alternatively: ATP + Xanthosine 5'-phosphate + L-Glutamine + H2O <=> AMP + Diphosphate + GMP + L-Glutamate (R01231, EC 6.3.5.2). Catalysed by GMP synthase (glutamine-hydrolysing): guaA, IG609_006640, IG609_006750.
3) GMP <=> GDP. ATP + GMP <=> ADP + GDP (R00332, EC 2.7.4.8). Catalysed by guanylate kinase: gmk (IG609_019925).
4) GDP <=> GTP. ATP + GDP <=> ADP + GTP (R00330, EC 2.7.4.6). Catalysed by nucleoside-diphosphate kinase: ndk (IG609_005620).

[Reaction sequence 3]
1) IMP => N6-(1,2-Dicarboxyethyl)-AMP. GTP + IMP + L-Aspartate <=> GDP + Orthophosphate + N6-(1,2-Dicarboxyethyl)-AMP (R01135, EC 6.3.4.4). Catalysed by adenylosuccinate synthase: IG609_017540.
2) N6-(1,2-Dicarboxyethyl)-AMP => AMP. N6-(1,2-Dicarboxyethyl)-AMP <=> Fumarate + AMP (R01083, EC 4.3.2.2). Catalysed by adenylosuccinate lyase: IG609_018900, purB.
3) AMP <=> ADP. ATP + AMP <=> 2 ADP (R00127, EC 2.7.4.3). Catalysed by adenylate kinase: adk (IG609_014690).
4) ADP <=> ATP. ATP + NDP <=> ADP + Nucleoside triphosphate (R00331, EC 2.7.4.6). Catalysed by nucleoside-diphosphate kinase: ndk.

[Reaction sequence 4]
1) ADP => dADP. dADP + Thioredoxin disulfide + H2O <=> Thioredoxin + ADP (R02017, EC 1.17.4.1). Catalysed by ribonucleoside-diphosphate reductase alpha chain: nrdE (IG609_005055), nrdA (IG609_014605); ribonucleoside-diphosphate reductase beta chain: nrdF (IG609_005050), nrdB (IG609_014610).
2) dADP <=> dATP. ATP + dADP <=> ADP + dATP (R01137, EC 2.7.4.6). Catalysed by nucleoside-diphosphate kinase: ndk.
3) New starting compound: GDP => dGDP. dGDP + Thioredoxin disulfide + H2O <=> GDP + Thioredoxin (R02019, EC 1.17.4.1). Catalysed by ribonucleoside-diphosphate reductase alpha chain: nrdE, nrdA; ribonucleoside-diphosphate reductase beta chain: nrdF, nrdB.
4) dGDP <=> dGTP. ATP + dGDP <=> ADP + dGTP (R01857, EC 2.7.4.6). Catalysed by nucleoside-diphosphate kinase: ndk.
5) New starting compound: CDP => dCDP. dCDP + Thioredoxin disulfide + H2O <=> Thioredoxin + CDP (R02024, EC 1.17.4.1). Catalysed by ribonucleoside-diphosphate reductase alpha chain: nrdE, nrdA; ribonucleoside-diphosphate reductase beta chain: nrdF, nrdB.
6) dCDP => dCTP. ATP + dCDP <=> ADP + dCTP (R02326, EC 2.7.4.6). Catalysed by nucleoside-diphosphate kinase: ndk.
7) New starting compound: UDP => dUDP. dUDP + Thioredoxin disulfide + H2O <=> Thioredoxin + UDP (R02018, EC 1.17.4.1). Catalysed by ribonucleoside-diphosphate reductase alpha chain: nrdE, nrdA; ribonucleoside-diphosphate reductase beta chain: nrdF, nrdB.
8) dUDP => dUTP. ATP + dUDP <=> ADP + dUTP (R02331, EC 2.7.4.6). Catalysed by nucleoside-diphosphate kinase: ndk.

[Reaction sequence 5 (genes listed for only part of it)]
1) AMP => IMP. Reaction R00181. No gene is listed for this step.
2) IMP => Inosine. IMP + H2O <=> Inosine + Orthophosphate (R01126, EC 3.1.3.5, 3.1.3.-). Catalysed by 5'-nucleotidase / UDP-sugar diphosphatase: IG609_014675; GMP/IMP 5'-nucleotidase: yrfG (IG609_018420).
3) From the substrate of step 1: AMP => Adenosine. AMP + H2O <=> Adenosine + Orthophosphate (R00183, EC 3.1.3.5). Catalysed by 5'-nucleotidase / UDP-sugar diphosphatase: IG609_014675.
4) Adenosine => Inosine. Adenosine + H2O <=> Inosine + Ammonia (R01560, EC 3.5.4.4). Catalysed by adenosine deaminase: add (IG609_010060); purine-nucleoside/S-methyl-5'-thioadenosine phosphorylase / adenosine deaminase: pgeF (IG609_004965).
5) Inosine <=> Hypoxanthine. Inosine + Orthophosphate <=> Hypoxanthine + alpha-D-Ribose 1-phosphate (R01863, EC 2.4.2.1). Catalysed by purine-nucleoside phosphorylase: deoD (IG609_003135); purine-nucleoside/S-methyl-5'-thioadenosine phosphorylase / adenosine deaminase: pgeF; purine/pyrimidine-nucleoside phosphorylase: ppnP (IG609_015070).
6) Hypoxanthine => Xanthine. Reaction R01768 or R01769. No gene is listed for this step.
7) Xanthine => Urate. Reaction R02103 or R02107. No gene is listed for this step.

[Reaction sequence 6 (genes listed for only part of it)]
1) GMP => Guanosine. GMP + H2O <=> Guanosine + Orthophosphate (R01227, EC 3.1.3.5, 3.1.3.-). Catalysed by 5'-nucleotidase / UDP-sugar diphosphatase: IG609_014675; GMP/IMP 5'-nucleotidase: yrfG.
2) Guanosine <=> Guanine. Guanosine + Orthophosphate <=> Guanine + alpha-D-Ribose 1-phosphate (R02147, EC 2.4.2.1). Catalysed by purine-nucleoside phosphorylase: deoD; purine-nucleoside/S-methyl-5'-thioadenosine phosphorylase / adenosine deaminase: pgeF; purine/pyrimidine-nucleoside phosphorylase: ppnP.
3) Guanine => Xanthine. Reaction R01676. No gene is listed for this step.
4) Xanthine => Urate. Reaction R02103 or R02107. No gene is listed for this step.

[Further reactions]
  D-Ribose 5-phosphate => 5-Phospho-alpha-D-ribose 1-diphosphate. ATP + D-Ribose 5-phosphate <=> AMP + 5-Phospho-alpha-D-ribose 1-diphosphate (R01049, EC 2.7.6.1). Catalysed by ribose-phosphate pyrophosphokinase: prs (IG609_010465).
  1-(5'-Phosphoribosyl)-5-amino-4-imidazolecarboxamide <=> 5-Amino-4-imidazolecarboxyamide. 1-(5'-Phosphoribosyl)-5-amino-4-imidazolecarboxamide + Diphosphate <=> 5-Amino-4-imidazolecarboxyamide + 5-Phospho-alpha-D-ribose 1-diphosphate (R04378, EC 2.4.2.7). Catalysed by adenine phosphoribosyltransferase: apt (IG609_014715).
  AMP => Adenine. AMP + H2O <=> Adenine + D-Ribose 5-phosphate (R00182, EC 3.2.2.4). Catalysed by AMP nucleosidase: IG609_013180; pyrimidine/purine-5'-nucleotide nucleosidase: IG609_015405.
  Hypoxanthine => IMP. IMP + Diphosphate <=> Hypoxanthine + 5-Phospho-alpha-D-ribose 1-diphosphate (R01132, EC 2.4.2.8). Catalysed by hypoxanthine phosphoribosyltransferase: hpt (IG609_005095).
  Adenine <=> Deoxyadenosine. Deoxyadenosine + Orthophosphate <=> Adenine + 2-Deoxy-D-ribose 1-phosphate (R02557, EC 2.4.2.1). Catalysed by purine-nucleoside phosphorylase: deoD.
  dAMP <=> dADP. ATP + dAMP <=> ADP + dADP (R01547, EC 2.7.4.3). Catalysed by adenylate kinase: adk.
  dAMP <=> Deoxyadenosine. dAMP + H2O <=> Deoxyadenosine + Orthophosphate (R02088, EC 3.1.3.5, 3.1.3.89). Catalysed by 5'-deoxynucleotidase: yfbR (IG609_006520); 5'-nucleotidase / UDP-sugar diphosphatase: IG609_014675.
  Deoxyadenosine => Deoxyinosine. Deoxyadenosine + H2O <=> Deoxyinosine + Ammonia (R02556, EC 3.5.4.4). Catalysed by adenosine deaminase: add.
  Deoxyinosine <=> Hypoxanthine. Deoxyinosine + Orthophosphate <=> Hypoxanthine + 2-Deoxy-D-ribose 1-phosphate (R02748, EC 2.4.2.1). Catalysed by purine-nucleoside phosphorylase: deoD.
  AMP <=> Adenine. AMP + Diphosphate <=> Adenine + 5-Phospho-alpha-D-ribose 1-diphosphate (R00190, EC 2.4.2.7). Catalysed by adenine phosphoribosyltransferase: apt.
  Adenosine <=> Adenine. Adenosine + Orthophosphate <=> Adenine + alpha-D-Ribose 1-phosphate (R01561, EC 2.4.2.1). Catalysed by purine-nucleoside phosphorylase: deoD; purine-nucleoside/S-methyl-5'-thioadenosine phosphorylase / adenosine deaminase: pgeF; purine/pyrimidine-nucleoside phosphorylase: ppnP.
  Xanthine => Xanthosine 5'-phosphate. Xanthosine 5'-phosphate + Diphosphate <=> Xanthine + 5-Phospho-alpha-D-ribose 1-diphosphate (R02142, EC 2.4.2.22, 2.4.2.8). Catalysed by hypoxanthine phosphoribosyltransferase: hpt; xanthine phosphoribosyltransferase: gpt (IG609_004365).
  Xanthosine 5'-phosphate => Xanthosine. Xanthosine 5'-phosphate + H2O <=> Xanthosine + Orthophosphate (R02719, EC 3.1.3.5). Catalysed by 5'-nucleotidase / UDP-sugar diphosphatase: IG609_014675.
  Xanthosine <=> Xanthine. Xanthosine + Orthophosphate <=> Xanthine + alpha-D-Ribose 1-phosphate (R02297, EC 2.4.2.1). Catalysed by purine-nucleoside phosphorylase: deoD; purine/pyrimidine-nucleoside phosphorylase: ppnP.
  Allantoate => (S)-Ureidoglycine. Allantoate + H2O <=> (S)-Ureidoglycine + Ammonia + CO2 (R02423, EC 3.5.3.9). Catalysed by allantoate deiminase: hpxK (IG609_004285).
  Oxalureate => Oxamate + Carbamoyl phosphate. Carbamoyl phosphate + Oxamate <=> Orthophosphate + Oxalureate (R02937, EC 2.1.3.5). Catalysed by oxamate carbamoyltransferase: IG609_004240.
  Oxamate => Oxalate + Ammonia. Oxamate + H2O <=> Oxalate + Ammonia (R11617, EC 3.5.1.126). Catalysed by oxamate amidohydrolase: IG609_004250.
  (S)-Ureidoglycine => Glycine + Oxalureate. (S)-Ureidoglycine + Glyoxylate <=> Glycine + Oxalureate (R10908, EC 2.6.1.112). Catalysed by (S)-ureidoglycine---glyoxylate transaminase: IG609_004280.
  P1,P4-Bis(5'-adenosyl)tetraphosphate => ADP. P1,P4-Bis(5'-adenosyl)tetraphosphate + H2O <=> 2 ADP (R00125, EC 3.6.1.41). Catalysed by bis(5'-nucleosyl)-tetraphosphatase (symmetrical): apaH (IG609_017155).
  ATP => AMP. ATP + H2O <=> AMP + Diphosphate (R00087, EC 3.6.1.9). Catalysed by nucleoside triphosphate diphosphatase: mazG (IG609_003905).
  ATP => 3',5'-Cyclic AMP. ATP <=> 3',5'-Cyclic AMP + Diphosphate (R00089, EC 4.6.1.1). Catalysed by adenylate cyclase, class 1: IG609_018850; adenylate cyclase, class 2: cyaB (IG609_012630).
  3',5'-Cyclic AMP => AMP. 3',5'-Cyclic AMP + H2O <=> AMP (R00191, EC 3.1.4.53). Catalysed by 3',5'-cyclic-AMP phosphodiesterase: IG609_000795, cpdA (IG609_001900), IG609_003265.
  ATP => dATP. ATP + Formate <=> dATP + CO2 + H2O (R11634, EC 1.1.98.6). Catalysed by ribonucleoside-triphosphate reductase (formate): nrdD (IG609_002110).
  GMP => IMP. IMP + Ammonia + NADP+ <=> GMP + NADPH + H+ (R01134, EC 1.7.1.7). Catalysed by GMP reductase: IG609_016875.
  Guanine => GMP. GMP + Diphosphate <=> Guanine + 5-Phospho-alpha-D-ribose 1-diphosphate (R01229, EC 2.4.2.22, 2.4.2.8). Catalysed by hypoxanthine phosphoribosyltransferase: hpt; xanthine phosphoribosyltransferase: gpt.
  dGTP => dGMP. dGTP + H2O <=> dGMP + Diphosphate (R01855, EC 3.6.1.-). Catalysed by XTP/dITP diphosphohydrolase: IG609_003605.
  dGMP <=> Deoxyguanosine. dGMP + H2O <=> Deoxyguanosine + Orthophosphate (R01968, EC 3.1.3.5, 3.1.3.89). Catalysed by 5'-deoxynucleotidase: yfbR; 5'-nucleotidase / UDP-sugar diphosphatase: IG609_014675.
  dGMP <=> dGDP. ATP + dGMP <=> ADP + dGDP (R02090, EC 2.7.4.8). Catalysed by guanylate kinase: gmk.
  N6-Succino-2-amino-2'-deoxyadenylate => dZMP. N6-Succino-2-amino-2'-deoxyadenylate <=> dZMP + Fumarate (R12851, EC 4.3.2.2). Catalysed by adenylosuccinate lyase: IG609_018900, purB.
  dZMP => dZDP. dZMP + ATP <=> dZDP + ADP (R12852, EC 2.7.4.8). Catalysed by guanylate kinase: gmk.
  dZDP => dZTP. dZDP + ATP <=> dZTP + ADP (R12853, EC 2.7.4.6). Catalysed by nucleoside-diphosphate kinase: ndk.
  Deoxyguanosine <=> Guanine. Deoxyguanosine + Orthophosphate <=> Guanine + 2-Deoxy-D-ribose 1-phosphate (R01969, EC 2.4.2.1). Catalysed by purine-nucleoside phosphorylase: deoD.
  dGTP => Deoxyguanosine. dGTP + H2O <=> Deoxyguanosine + Triphosphate (R01856, EC 3.1.5.1). Catalysed by dGTPase: dgt (IG609_005200).
  GTP => GMP. GTP + H2O <=> GMP + Diphosphate (R00426, EC 3.6.1.9). Catalysed by nucleoside triphosphate diphosphatase: mazG.
  GTP => Guanosine 3'-diphosphate 5'-triphosphate. ATP + GTP <=> AMP + Guanosine 3'-diphosphate 5'-triphosphate (R00429, EC 2.7.6.5). Catalysed by GTP pyrophosphokinase: relA (IG609_003900); GTP diphosphokinase / guanosine-3',5'-bis(diphosphate) 3'-diphosphatase: spoT (IG609_019915).
  Guanosine 3'-diphosphate 5'-triphosphate <=> Guanosine 3',5'-bis(diphosphate). Guanosine 3'-diphosphate 5'-triphosphate + H2O <=> Guanosine 3',5'-bis(diphosphate) + Orthophosphate (R03409, EC 3.6.1.11, 3.6.1.40). Catalysed by exopolyphosphatase / guanosine-5'-triphosphate,3'-diphosphate pyrophosphatase: ppx (IG609_019000), ppx (IG609_005960).
  Guanosine 3',5'-bis(diphosphate) <=> GDP. Guanosine 3',5'-bis(diphosphate) + H2O <=> GDP + Diphosphate (R00336, EC 3.1.7.2). Catalysed by GTP diphosphokinase / guanosine-3',5'-bis(diphosphate) 3'-diphosphatase: spoT.
  GTP => 3',5'-Cyclic GMP. GTP <=> 3',5'-Cyclic GMP + Diphosphate (R00434, EC 4.6.1.1). Catalysed by adenylate cyclase, class 1: IG609_018850; adenylate cyclase, class 2: cyaB.
  GTP => dGTP. GTP + Formate <=> dGTP + CO2 + H2O (R11633, EC 1.1.98.6). Catalysed by ribonucleoside-triphosphate reductase (formate): nrdD.
  ITP => IDP. ITP + H2O <=> IDP + Orthophosphate (R00719, EC 3.6.1.73). Catalysed by inosine/xanthosine triphosphatase: yjjX (IG609_017335).
  IDP <=> ITP. ATP + IDP <=> ADP + ITP (R00722, EC 2.7.4.6). Catalysed by nucleoside-diphosphate kinase: ndk.
  ITP => IMP. ITP + H2O <=> IMP + Diphosphate (R00720, EC 3.6.1.66). Catalysed by XTP/dITP diphosphohydrolase: IG609_003605; nucleoside triphosphate diphosphatase: mazG.
  ADP-ribose => D-Ribose 5-phosphate. ADP-ribose + H2O <=> AMP + D-Ribose 5-phosphate (R01054, EC 3.6.1.13, 3.6.1.-). Catalysed by ADP-ribose diphosphatase: nudF (IG609_001890); ADP compounds hydrolase: nudE (IG609_018410).
  alpha-D-Ribose 1-phosphate <=> D-Ribose 5-phosphate (R01057, EC 5.4.2.2, 5.4.2.7). Catalysed by phosphoglucomutase: pgm (IG609_014135); phosphopentomutase: deoB (IG609_003130).
  XTP => Xanthosine 5'-phosphate. XTP + H2O <=> Xanthosine 5'-phosphate + Diphosphate (R02720, EC 3.6.1.66). Catalysed by XTP/dITP diphosphohydrolase: IG609_003605.
  dIDP <=> dITP. ATP + dIDP <=> ADP + dITP (R03530, EC 2.7.4.6). Catalysed by nucleoside-diphosphate kinase: ndk.
  dITP => 2'-Deoxyinosine 5'-phosphate. dITP + H2O <=> 2'-Deoxyinosine 5'-phosphate + Diphosphate (R03531, EC 3.6.1.66). Catalysed by XTP/dITP diphosphohydrolase: IG609_003605.
  2',3'-Cyclic AMP => 3'-AMP. 2',3'-Cyclic AMP + H2O <=> 3'-AMP (R03537, EC 3.1.4.16). Catalysed by 2',3'-cyclic-nucleotide 2'-phosphodiesterase / 3'-nucleotidase: IG609_019890, IG609_003740.
  3'-AMP => Adenosine. 3'-AMP + H2O <=> Adenosine + Orthophosphate (R01562, EC 3.1.3.6). Catalysed by 2',3'-cyclic-nucleotide 2'-phosphodiesterase / 3'-nucleotidase: IG609_019890, IG609_003740.
  2',3'-Cyclic GMP => Guanosine 3'-phosphate. 2',3'-Cyclic GMP + H2O <=> Guanosine 3'-phosphate (R05135, EC 3.1.4.16). Catalysed by 2',3'-cyclic-nucleotide 2'-phosphodiesterase / 3'-nucleotidase: IG609_019890, IG609_003740.
  Guanosine 3'-phosphate => Guanosine. Guanosine 3'-phosphate + H2O <=> Guanosine + Orthophosphate (R02148, EC 3.1.3.6). Catalysed by 2',3'-cyclic-nucleotide 2'-phosphodiesterase / 3'-nucleotidase: IG609_019890, IG609_003740.
  Sulfate => Adenylyl sulfate. ATP + Sulfate <=> Diphosphate + Adenylyl sulfate (R00529, EC 2.7.7.4). Catalysed by sulfate adenylyltransferase subunit 1: cysN (IG609_004005); sulfate adenylyltransferase subunit 2: cysD (IG609_004000).
  Adenylyl sulfate => 3'-Phosphoadenylyl sulfate. ATP + Adenylyl sulfate <=> ADP + 3'-Phosphoadenylyl sulfate (R00509, EC 2.7.1.25). Catalysed by adenylylsulfate kinase: cysC (IG609_004010).

The pathway described above: Purine metabolism - Pectobacterium quasiaquaticum
KEGG pathway pqu00230
Class: Metabolism > Nucleotide metabolism

[Modules complete in this genome]
  De novo purine biosynthesis, PRPP + glutamine => IMP (M00048)
  Adenine ribonucleotide biosynthesis, IMP => ADP,ATP (M00049)
  Guanine ribonucleotide biosynthesis, IMP => GDP,GTP (M00050)
  Deoxyribonucleotide biosynthesis, ADP/GDP/CDP/UDP => dATP/dGTP/dCTP/dUTP (M00053)
  PRPP biosynthesis, ribose-5P => PRPP (M00005)
